# Carbon fixation pathways in prokaryotes - Agrobacterium salinitolerans
KEGG pathway asal00720
Organism: Agrobacterium salinitolerans (Prokaryotes > Bacteria > Alphaproteobacteria > Agrobacterium)
Genes are placed on KEGG's reference pathway by orthology. The organism may not use every step.
Only part of this genome's gene assignments is listed here.
Class: Metabolism > Energy metabolism

Carbon fixation is an important pathway for autotrophs living in various environments. Plants and cyanobacteria fix CO2 as organic compounds using solar energy mainly by the reductive pentose phosphate cycle (also called Calvin cycle, Calvin-Benson cycle, or Calvin-Benson-Bassham cycle). There are, at least, five additional carbon fixation pathways known to exist in autotrophic bacteria and archaea, which differ in reducing compounds, energy source, and oxygen sensitivity of enzymes. (i) The reductive citric acid cycle (Arnon-Buchanan cycle) is found in microaerophiles and anaerobes, such as green sulfur bacteria. In one complete turn of this cycle, four molecules of CO2 are fixed by the enzymes that are sensitive to oxygen, resulting in the production of one molecule of oxaloacetate, which is itself an intermediate of the cycle. (ii) The reductive acetyl-CoA pathway (Wood-Ljungdahl pathway) is found in strictly anaerobic bacteria and archaea (Proteobacteria, Planctomycetes, Spirochaetes, and Euryarchaeota), some of which are methane-forming. A bifunctional enzyme, carbon monoxide dehydrogenase/acetyl-CoA synthase, catalyzes the reactions from CO2 to CO and from CO2 to a methyl group, and then to generate acetyl-CoA. (iii) The 3-hydroxypropionate bicycle is found in some green non-sulphur bacteria of the family Chloroflexaceae. In one complete turn of this bicycle, three molecules of bicarbonate are converted into one molecule of pyruvate. In addition, this bicycle provides the secondary benefit of useful intermediates for biosynthesis: acetyl-CoA, glyoxylate, and succinyl-CoA. (iv) The hydroxypropionate-hydroxybutyrate cycle is found in aerobic Crenarchaeota, Acidianus, Metallosphaera, and Sulfolobales. Some of the intermediates and the carboxylation reactions are the same as in the 3-hydroxypropionate bicycle. One complete turn of this cycle generates two molecules of acetyl-CoA, one of which is reutilized in the the cycle and the other is removed for cell material biosynthesis. (v) The dicarboxylate-hydroxybutyrate cycle was named after its intermediates: succinate (a kind of dicarboxylate) and hydroxybutyrate. This cycle has been found only in Ignicoccus hospitals, a strictly anaerobic hyperthermophilic archaea. Recent genome study suggests that this cycle may exist in Desulfurococcales (to which Ignicoccus belongs) and Thermoproteales (a taxon close to the origin of archaea). The first half of the cycle, from acetyl-CoA to succinate-CoA, corresponds to the reductive citric acid cycle and the latter half of the cycle, from succinate-CoA to two molecules of acetyl-CoA, corresponds to the hydroxypropionate-hydroxybutyrate cycle.

Reductive citrate cycle (Arnon-Buchanan cycle) (module M00173, partly present)
1. Acetyl-CoA => Pyruvate. Reaction R01196 or R10866.
2. Pyruvate => Phosphoenolpyruvate. ATP + Pyruvate + Orthophosphate <=> AMP + Phosphoenolpyruvate + Diphosphate (R00206, EC 2.7.9.1). Catalysed by pyruvate, orthophosphate dikinase: ppdK (CFBP5507_02185).
3. Phosphoenolpyruvate => Oxaloacetate. Reaction R00345.
* Alternative to steps 2-3: Pyruvate => Oxaloacetate. ATP + Pyruvate + HCO3- <=> ADP + Orthophosphate + Oxaloacetate (R00344, EC 6.4.1.1). Catalysed by pyruvate carboxylase: pyc (CFBP5507_12430).
4. Oxaloacetate => (S)-Malate. (S)-Malate + NAD+ <=> Oxaloacetate + NADH + H+ (R00342, EC 1.1.1.37). Catalysed by malate dehydrogenase: mdh (CFBP5507_11960).
5. (S)-Malate <=> Fumarate. (S)-Malate <=> Fumarate + H2O (R01082, EC 4.2.1.2). Catalysed by fumarate hydratase, class II: fumC (CFBP5507_06760).
6. Fumarate <=> Succinate. Quinone + Succinate <=> Hydroquinone + Fumarate (R02164, EC 1.3.5.1). Catalysed by succinate dehydrogenase flavoprotein subunit: sdhA (CFBP5507_11985); succinate dehydrogenase iron-sulfur subunit: CFBP5507_11975; succinate dehydrogenase cytochrome b subunit: sdhC (CFBP5507_11995); succinate dehydrogenase membrane anchor subunit: sdhD (CFBP5507_11990).
7. Succinate => Succinyl-CoA. ATP + Succinate + CoA <=> ADP + Orthophosphate + Succinyl-CoA (R00405, EC 6.2.1.5). Catalysed by succinyl-CoA synthetase alpha subunit: sucD (CFBP5507_11950); succinyl-CoA synthetase beta subunit: sucC (CFBP5507_11955).
8. Succinyl-CoA => 2-Oxoglutarate. Reaction R01197.
9. 2-Oxoglutarate => Isocitrate. Isocitrate + NADP+ <=> 2-Oxoglutarate + CO2 + NADPH + H+ (R00267, EC 1.1.1.42). Catalysed by isocitrate dehydrogenase: CFBP5507_08260.
10. Isocitrate => cis-Aconitate. Isocitrate <=> cis-Aconitate + H2O (R01900, EC 4.2.1.3). Catalysed by aconitate hydratase: acnA (CFBP5507_12220); aconitate hydratase 2 / 2-methylisocitrate dehydratase: CFBP5507_15350.
11. cis-Aconitate => Citrate. Citrate <=> cis-Aconitate + H2O (R01325, EC 4.2.1.3). Catalysed by aconitate hydratase: acnA; aconitate hydratase 2 / 2-methylisocitrate dehydratase: CFBP5507_15350.
12. Citrate => (3S)-Citryl-CoA. Reaction R01322.
13. (3S)-Citryl-CoA => Oxaloacetate + Acetyl-CoA. Reaction R00354.

Further reactions
* Acetyl-CoA => Malonyl-CoA. ATP + Acetyl-CoA + HCO3- <=> ADP + Orthophosphate + Malonyl-CoA (R00742, EC 6.4.1.2). Catalysed by acetyl-CoA carboxylase, biotin carboxylase subunit: accC (CFBP5507_05060); acetyl-CoA carboxylase carboxyl transferase subunit alpha: CFBP5507_20855; acetyl-CoA carboxylase carboxyl transferase subunit beta: accD (CFBP5507_13070); acetyl-CoA carboxylase biotin carboxyl carrier protein: accB (CFBP5507_05065).
* (S)-Methylmalonyl-CoA => (R)-Methylmalonyl-CoA. (R)-Methylmalonyl-CoA <=> (S)-Methylmalonyl-CoA (R02765, EC 5.1.99.1). Catalysed by methylmalonyl-CoA/ethylmalonyl-CoA epimerase: mce (CFBP5507_21105).
* (R)-Methylmalonyl-CoA <=> Succinyl-CoA (R00833, EC 5.4.99.2). Catalysed by methylmalonyl-CoA mutase: scpA (CFBP5507_21100).
* Acetoacetyl-CoA => Acetyl-CoA. 2 Acetyl-CoA <=> CoA + Acetoacetyl-CoA (R00238, EC 2.3.1.9). Catalysed by acetyl-CoA C-acetyltransferase: CFBP5507_00710, CFBP5507_12635, CFBP5507_20410.
* Acetate => Acetyl-CoA. ATP + Acetate + CoA <=> AMP + Diphosphate + Acetyl-CoA (R00235, EC 6.2.1.1). Catalysed by acetyl-CoA synthetase: acs (CFBP5507_12515).
